Organism: Rattus norvegicus (translated from human by orthology)
Evidence: text mining, prediction, high-throughput screens or automatic expansion of pathway diagrams; not curated as such by hand

Text-mined or predicted regulation:
1. Transcription factors without a cited paper, each regulates transcription of [this gene product]: Nfe2, Nfkb1, Usf2 [ENCODE-proximal]

Target: Bacc1
Identifier: A0A8I5ZM61